# Pyruvate metabolism - Ascochyta rabiei
KEGG pathway arab00620
Organism: Ascochyta rabiei (Eukaryotes > Fungi > Ascomycetes > Dothideomycetes)
Projected from a reference pathway through KEGG orthologs, so not all of it need apply to this organism.
Class: Metabolism > Carbohydrate metabolism

Pyruvate oxidation, pyruvate => acetyl-CoA (module M00307, complete in this genome)
1) Pyruvate + Thiamin diphosphate => 2-(alpha-Hydroxyethyl)thiamine diphosphate. Pyruvate + Thiamin diphosphate <=> 2-(alpha-Hydroxyethyl)thiamine diphosphate + CO2 (R00014, EC 1.2.4.1). Catalysed by pyruvate dehydrogenase E1 component subunit alpha: EKO05_0011442; pyruvate dehydrogenase E1 component subunit beta: EKO05_0005086.
2) 2-(alpha-Hydroxyethyl)thiamine diphosphate + Enzyme N6-(lipoyl)lysine <=> [Dihydrolipoyllysine-residue acetyltransferase] S-acetyldihydrolipoyllysine + Thiamin diphosphate (R03270, EC 1.2.4.1). Catalysed by pyruvate dehydrogenase E1 component subunit alpha: EKO05_0011442; pyruvate dehydrogenase E1 component subunit beta: EKO05_0005086.
3) [Dihydrolipoyllysine-residue acetyltransferase] S-acetyldihydrolipoyllysine <=> Acetyl-CoA + Enzyme N6-(dihydrolipoyl)lysine. Acetyl-CoA + Enzyme N6-(dihydrolipoyl)lysine <=> CoA + [Dihydrolipoyllysine-residue acetyltransferase] S-acetyldihydrolipoyllysine (R02569, EC 2.3.1.12). Catalysed by pyruvate dehydrogenase E2 component (dihydrolipoyllysine-residue acetyltransferase): EKO05_0000901.
* Alternative to steps 1-3: Pyruvate => Acetyl-CoA. Pyruvate + CoA + NAD+ <=> Acetyl-CoA + CO2 + NADH + H+ (R00209, EC 1.2.1.104). Catalysed by pyruvate dehydrogenase E1 component subunit alpha: EKO05_0011442; pyruvate dehydrogenase E1 component subunit beta: EKO05_0005086; dihydrolipoyl dehydrogenase: EKO05_0000214; pyruvate dehydrogenase E2 component (dihydrolipoyllysine-residue acetyltransferase): EKO05_0000901.
4) Enzyme N6-(dihydrolipoyl)lysine <=> Enzyme N6-(lipoyl)lysine. Enzyme N6-(dihydrolipoyl)lysine + NAD+ <=> Enzyme N6-(lipoyl)lysine + NADH + H+ (R07618, EC 1.8.1.4). Catalysed by dihydrolipoyl dehydrogenase: EKO05_0000214.

Further reactions
* (S)-Malate <=> Pyruvate + CO2. (S)-Malate + NADP+ <=> Pyruvate + CO2 + NADPH + H+ (R00216, EC 1.1.1.40). Catalysed by malate dehydrogenase (oxaloacetate-decarboxylating)(NADP+): EKO05_0000187.
* Acetyl phosphate <=> Acetate. ATP + Acetate <=> ADP + Acetyl phosphate (R00315, EC 2.7.2.1). Catalysed by acetate kinase: EKO05_0011301.
* Oxaloacetate <=> (S)-Malate. (S)-Malate + NAD+ <=> Oxaloacetate + NADH + H+ (R00342, EC 1.1.1.37). Catalysed by malate dehydrogenase: EKO05_0000667, EKO05_0003081.
* Phosphoenolpyruvate => Pyruvate. ATP + Pyruvate <=> ADP + Phosphoenolpyruvate (R00200, EC 2.7.1.40). Catalysed by pyruvate kinase: EKO05_0004023.
* Acetyl phosphate => Acetate. Acetyl phosphate + H2O <=> Acetate + Orthophosphate (R00317, EC 3.6.1.7). Catalysed by acylphosphatase: EKO05_0000222.
* Acetyl-CoA => Acetate. Acetyl-CoA + H2O <=> CoA + Acetate (R00227, EC 3.1.2.1). Catalysed by acetyl-CoA hydrolase: EKO05_0000812.
* Acetate <=> Acetyl adenylate. ATP + Acetate <=> Diphosphate + Acetyl adenylate (R00316, EC 6.2.1.1). Catalysed by acetyl-CoA synthetase: EKO05_0006688.
* Acetyl adenylate <=> Acetyl-CoA. Acetyl adenylate + CoA <=> AMP + Acetyl-CoA (R00236, EC 6.2.1.1). Catalysed by acetyl-CoA synthetase: EKO05_0006688.
* Acetyl-CoA => Acetoacetyl-CoA. 2 Acetyl-CoA <=> CoA + Acetoacetyl-CoA (R00238, EC 2.3.1.9). Catalysed by acetyl-CoA C-acetyltransferase: EKO05_0002373, EKO05_0005658.
* Acetyl-CoA => (R)-2-Hydroxybutane-1,2,4-tricarboxylate. Acetyl-CoA + H2O + 2-Oxoglutarate <=> (R)-2-Hydroxybutane-1,2,4-tricarboxylate + CoA (R00271, EC 2.3.3.14). Catalysed by homocitrate synthase: EKO05_0009236.
* Acetyl-CoA => (S)-Malate. (S)-Malate + CoA <=> Acetyl-CoA + H2O + Glyoxylate (R00472, EC 2.3.3.9). Catalysed by malate synthase: EKO05_0006400.
* (S)-Malate <=> Pyruvate. (S)-Malate + NAD+ <=> Pyruvate + CO2 + NADH + H+ (R00214, EC 1.1.1.38). Catalysed by malate dehydrogenase (oxaloacetate-decarboxylating): EKO05_0002511, EKO05_0004596.
* Pyruvate => Oxaloacetate. ATP + Pyruvate + HCO3- <=> ADP + Orthophosphate + Oxaloacetate (R00344, EC 6.4.1.1). Catalysed by pyruvate carboxylase: EKO05_0008206.
* Acetyl-CoA => Malonyl-CoA. ATP + Acetyl-CoA + HCO3- <=> ADP + Orthophosphate + Malonyl-CoA (R00742, EC 6.4.1.2). Catalysed by acetyl-CoA carboxylase / biotin carboxylase 1: EKO05_0001148.
* Acetyl-CoA => alpha-Isopropylmalate. alpha-Isopropylmalate + CoA <=> Acetyl-CoA + 3-Methyl-2-oxobutanoic acid + H2O (R01213, EC 2.3.3.13). Catalysed by 2-isopropylmalate synthase: EKO05_0006759.
* (R)-Lactate => Pyruvate. (R)-Lactate + 2 Ferricytochrome c <=> Pyruvate + 2 Ferrocytochrome c + 2 H+ (R00197, EC 1.1.2.4). Catalysed by D-lactate dehydrogenase (cytochrome): EKO05_0003880, EKO05_0004320, EKO05_0005692.
* Pyruvate => (R)-Lactate. Pyruvate + (R)-2-Hydroxyglutarate <=> (R)-Lactate + 2-Oxoglutarate (R11593, EC 1.1.99.40). Catalysed by (R)-2-hydroxyglutarate---pyruvate transhydrogenase: EKO05_0009888.
* Oxaloacetate <=> Phosphoenolpyruvate. ATP + Oxaloacetate <=> ADP + Phosphoenolpyruvate + CO2 (R00341, EC 4.1.1.49). Catalysed by phosphoenolpyruvate carboxykinase (ATP): EKO05_0006070.
* Phosphoenolpyruvate => Pyruvate. Nucleoside triphosphate + Pyruvate <=> NDP + Phosphoenolpyruvate (R02320, EC 2.7.1.40). Catalysed by pyruvate kinase: EKO05_0004023.
* (S)-Malate <=> Fumarate. (S)-Malate <=> Fumarate + H2O (R01082, EC 4.2.1.2). Catalysed by fumarate hydratase, class II: EKO05_0006275.
* (S)-Lactate => Pyruvate. (S)-Lactate + 2 Ferricytochrome c <=> Pyruvate + 2 Ferrocytochrome c + 2 H+ (R00196, EC 1.1.2.3). Catalysed by L-lactate dehydrogenase (cytochrome): EKO05_0004862, EKO05_0008799.
* (S)-Lactate => Acetate. (S)-Lactate + Oxygen <=> Acetate + CO2 + H2O (R00319, EC 1.13.12.4). Catalysed by lactate 2-monooxygenase: EKO05_0004597, EKO05_0006695, EKO05_0008158.
* (S)-Lactate <=> Pyruvate. (S)-Lactate + NAD+ <=> Pyruvate + NADH + H+ (R00703, EC 1.1.1.27). Catalysed by L-lactate dehydrogenase: EKO05_0007924, EKO05_0008220.
* Ethanol <=> Acetaldehyde. Ethanol + NADP+ <=> Acetaldehyde + NADPH + H+ (R00746, EC 1.1.1.2). Catalysed by alcohol dehydrogenase (NADP+): EKO05_0001305, EKO05_0001835, EKO05_0002038, EKO05_0006670.
* Acetaldehyde <=> Acetate. Acetaldehyde + NAD+ + H2O <=> Acetate + NADH + H+ (R00710, EC 1.2.1.3). Catalysed by aldehyde dehydrogenase (NAD+): EKO05_0001639, EKO05_0002845, EKO05_0003369, EKO05_0004335, EKO05_0008438.
* Ethanol <=> Acetaldehyde. Ethanol + NAD+ <=> Acetaldehyde + NADH + H+ (R00754, EC 1.1.1.1). Catalysed by S-(hydroxymethyl)glutathione dehydrogenase / alcohol dehydrogenase: EKO05_0007777; alcohol dehydrogenase, propanol-preferring: EKO05_0006304, EKO05_0007670, EKO05_0009110, EKO05_0011425.
* (R)-S-Lactoylglutathione => (R)-Lactate. (R)-S-Lactoylglutathione + H2O <=> Glutathione + (R)-Lactate (R01736, EC 3.1.2.6). Catalysed by hydroxyacylglutathione hydrolase: EKO05_0005262.
* (R)-S-Lactoylglutathione <=> Methylglyoxal. (R)-S-Lactoylglutathione <=> Glutathione + Methylglyoxal (R02530, EC 4.4.1.5). Catalysed by lactoylglutathione lyase: EKO05_0003019, EKO05_0010637.

Modules complete in this genome
* Pyruvate oxidation, pyruvate => acetyl-CoA (M00307)
